Regulon: Achn067431 targets
Species: Actinidia chinensis
Database: PlantRegMap
Method: promoter scan with the factor's binding motif, no further support

Genes with the motif in their promoter (710):
Achn000281 Achn000461 Achn001451 Achn001771 Achn001971 Achn003011 Achn003931 Achn004901 Achn004931 Achn005431 Achn005581 Achn005761 Achn005981 Achn006451 Achn006551 Achn006721 Achn006821 Achn006841 Achn006861 Achn007161 Achn008451 Achn008581 Achn008951 Achn009681 Achn009721
Achn009731 Achn009761 Achn010251 Achn010321 Achn010411 Achn010501 Achn010521 Achn011411 Achn012911 Achn013161 Achn013241 Achn013541 Achn013751 Achn014341 Achn014581 Achn014891 Achn014991 Achn015261 Achn015541 Achn015941 Achn016171 Achn016271 Achn017571 Achn018941 Achn019061
Achn020061 Achn021641 Achn021911 Achn022341 Achn023111 Achn023761 Achn024321 Achn024631 Achn024681 Achn024821 Achn025441 Achn026691 Achn027551 Achn027631 Achn028021 Achn028321 Achn028761 Achn028771 Achn029601 Achn030001 Achn030101 Achn030261 Achn030331 Achn030621 Achn031301
Achn032591 Achn034491 Achn034851 Achn036021 Achn036131 Achn036411 Achn036421 Achn036631 Achn037521 Achn038001 Achn039031 Achn039491 Achn040331 Achn040791 Achn041191 Achn041401 Achn041851 Achn041941 Achn042231 Achn042761 Achn043121 Achn043461 Achn043701 Achn044071 Achn045391
Achn046521 Achn046711 Achn046901 Achn047011 Achn047391 Achn047501 Achn047731 Achn048261 Achn048471 Achn048561 Achn049051 Achn049481 Achn051431 Achn051481 Achn052271 Achn052461 Achn052501 Achn052551 Achn054121 Achn054441 Achn054491 Achn054531 Achn055981 Achn056051 Achn056391
Achn056601 Achn056761 Achn056851 Achn057651 Achn057671 Achn057701 Achn058491 Achn058741 Achn058771 Achn059101 Achn059581 Achn061481 Achn061921 Achn062391 Achn062431 Achn062571 Achn062881 Achn063411 Achn065001 Achn065191 Achn065591 Achn066141 Achn066551 Achn066611 Achn066801
Achn067141 Achn067731 Achn068181 Achn069261 Achn070131 Achn070431 Achn070831 Achn070841 Achn072591 Achn072751 Achn072951 Achn073871 Achn074161 Achn075051 Achn075251 Achn075381 Achn075541 Achn075781 Achn075841 Achn075961 Achn076431 Achn076891 Achn078161 Achn078381 Achn078741
Achn079871 Achn080001 Achn081361 Achn082361 Achn082661 Achn083451 Achn083891 Achn083921 Achn083981 Achn084251 Achn084371 Achn084771 Achn085891 Achn086131 Achn087801 Achn088401 Achn088561 Achn090481 Achn091361 Achn091951 Achn092821 Achn093791 Achn094671 Achn095541 Achn096131
Achn096361 Achn097091 Achn097761 Achn097811 Achn098061 Achn098071 Achn098411 Achn104781 Achn105001 Achn105201 Achn105481 Achn107801 Achn109181 Achn109211 Achn110731 Achn113331 Achn113901 Achn114041 Achn114301 Achn114371 Achn115141 Achn115281 Achn115551 Achn115701 Achn116731
Achn117001 Achn117091 Achn117571 Achn119021 Achn119251 Achn119651 Achn119671 Achn120531 Achn123321 Achn123921 Achn123971 Achn124451 Achn124481 Achn124601 Achn124711 Achn124721 Achn125061 Achn125101 Achn126061 Achn126401 Achn126691 Achn126891 Achn127031 Achn127641 Achn127891
Achn129481 Achn130201 Achn130451 Achn130741 Achn131771 Achn131891 Achn132001 Achn132761 Achn133001 Achn133141 Achn133431 Achn133781 Achn134421 Achn135361 Achn138261 Achn138821 Achn139771 Achn139921 Achn140641 Achn140691 Achn140821 Achn140861 Achn141371 Achn141491 Achn143551
Achn144391 Achn146351 Achn146811 Achn146961 Achn147781 Achn148361 Achn149231 Achn149781 Achn150351 Achn150721 Achn151321 Achn151381 Achn152941 Achn153881 Achn154191 Achn154561 Achn154691 Achn155131 Achn155311 Achn156841 Achn157721 Achn158281 Achn158391 Achn160231 Achn160601
Achn161341 Achn162131 Achn163421 Achn164921 Achn165011 Achn166021 Achn166411 Achn167221 Achn168261 Achn168281 Achn168641 Achn169391 Achn169911 Achn170001 Achn170081 Achn171731 Achn172061 Achn172111 Achn173761 Achn174011 Achn174201 Achn174301 Achn174371 Achn174871 Achn174891
Achn175281 Achn175531 Achn175551 Achn176311 Achn176621 Achn177361 Achn177731 Achn178001 Achn178161 Achn178221 Achn178361 Achn178721 Achn179021 Achn179741 Achn179861 Achn180671 Achn180871 Achn181351 Achn181641 Achn181861 Achn182281 Achn182371 Achn182631 Achn183901 Achn184011
Achn184351 Achn185581 Achn186651 Achn188771 Achn188851 Achn189381 Achn189401 Achn190381 Achn190421 Achn190681 Achn191091 Achn192291 Achn192681 Achn192791 Achn194171 Achn196261 Achn196461 Achn196591 Achn196721 Achn197391 Achn198701 Achn199031 Achn199221 Achn199871 Achn199981
Achn200231 Achn200621 Achn200731 Achn202201 Achn202471 Achn202711 Achn202941 Achn203091 Achn203201 Achn203601 Achn203971 Achn204471 Achn204771 Achn206471 Achn207581 Achn208601 Achn209191 Achn209791 Achn211121 Achn211961 Achn212021 Achn212071 Achn212731 Achn214471 Achn215521
Achn216001 Achn216371 Achn217491 Achn217511 Achn218001 Achn218151 Achn219031 Achn219851 Achn219861 Achn219901 Achn220311 Achn221171 Achn221371 Achn221681 Achn221971 Achn222231 Achn222481 Achn222701 Achn222761 Achn222891 Achn223011 Achn223411 Achn223651 Achn224071 Achn224671
Achn225451 Achn225911 Achn226171 Achn226971 Achn227151 Achn227811 Achn228001 Achn228921 Achn229721 Achn229961 Achn230011 Achn230501 Achn230821 Achn230991 Achn232801 Achn233331 Achn233741 Achn233771 Achn233851 Achn234331 Achn234761 Achn234901 Achn236391 Achn236571 Achn238131
Achn238241 Achn238581 Achn239701 Achn239711 Achn239811 Achn240261 Achn240981 Achn242081 Achn242261 Achn242871 Achn243291 Achn243561 Achn244381 Achn244511 Achn244591 Achn245591 Achn245951 Achn246411 Achn246921 Achn247181 Achn247521 Achn248241 Achn248361 Achn248541 Achn248651
Achn249051 Achn250191 Achn250581 Achn250811 Achn251611 Achn252291 Achn252651 Achn253511 Achn255391 Achn256051 Achn256841 Achn257461 Achn258471 Achn259071 Achn259431 Achn259741 Achn259791 Achn262621 Achn263161 Achn263741 Achn264101 Achn264371 Achn265471 Achn265631 Achn266031
Achn266841 Achn267111 Achn267181 Achn267371 Achn267561 Achn267811 Achn268751 Achn269011 Achn269951 Achn270391 Achn270411 Achn271711 Achn271801 Achn271931 Achn272261 Achn275081 Achn277321 Achn277981 Achn278291 Achn279671 Achn281331 Achn281361 Achn282231 Achn283271 Achn283701
Achn283781 Achn283821 Achn283951 Achn284371 Achn285351 Achn286761 Achn287271 Achn287691 Achn289131 Achn289151 Achn289161 Achn289761 Achn292281 Achn292931 Achn294341 Achn295001 Achn295291 Achn295571 Achn296061 Achn296791 Achn296851 Achn298031 Achn298441 Achn299381 Achn301671
Achn301931 Achn303661 Achn304161 Achn304501 Achn304981 Achn305301 Achn306381 Achn306511 Achn307331 Achn307501 Achn308491 Achn308571 Achn309211 Achn309671 Achn309891 Achn309921 Achn310441 Achn310701 Achn311191 Achn311241 Achn313041 Achn314501 Achn314511 Achn315701 Achn316451
Achn318201 Achn318911 Achn319731 Achn319801 Achn319841 Achn319961 Achn321471 Achn321501 Achn322601 Achn322801 Achn323461 Achn324201 Achn324451 Achn324541 Achn324591 Achn326201 Achn326941 Achn327111 Achn328281 Achn328771 Achn328931 Achn329111 Achn329191 Achn329891 Achn331561
Achn331781 Achn333751 Achn334071 Achn334941 Achn335221 Achn335471 Achn335491 Achn335591 Achn335841 Achn336151 Achn336431 Achn337201 Achn338031 Achn338711 Achn338721 Achn339331 Achn339381 Achn339961 Achn340831 Achn341421 Achn342171 Achn343441 Achn344791 Achn345621 Achn347211
Achn347321 Achn348401 Achn348551 Achn348571 Achn349201 Achn349541 Achn350901 Achn351601 Achn352181 Achn353161 Achn353881 Achn354061 Achn354141 Achn355501 Achn355901 Achn356171 Achn356591 Achn357171 Achn357221 Achn358331 Achn358391 Achn359241 Achn359731 Achn360631 Achn361121
Achn363031 Achn363381 Achn363621 Achn363991 Achn364291 Achn364351 Achn364381 Achn365581 Achn366151 Achn366491 Achn366961 Achn367061 Achn367551 Achn367641 Achn368381 Achn368401 Achn369401 Achn370001 Achn370031 Achn370821 Achn373291 Achn373391 Achn373401 Achn375191 Achn375461
Achn375991 Achn376301 Achn376391 Achn377751 Achn377931 Achn378321 Achn378631 Achn378951 Achn379811 Achn380311 Achn381101 Achn382161 Achn382631 Achn382881 Achn383061 Achn383201 Achn384031 Achn384121 Achn384621 Achn384971 Achn385081 Achn385381 Achn385841 Achn386421 Achn387171
Achn387841 Achn387971 Achn388301 Achn388671 Achn389111 Achn389481 Achn389961 Achn390651 Achn390981 Achn391001
